Organism: Tepidimonas aquatica. Proteins placed by automatic annotation (unreviewed entries).

Sub-pathway: protein N(6)-(lipoyl)lysine from octanoyl-[acyl-carrier-protein]
Step 1 of 2: lipoyl(octanoyl) transferase (EC 2.3.1.181). Genes: lipB (Taqua_01806, A0A554WIK8)
  octanoyl-[ACP] + L-lysyl-[protein] = N(6)-octanoyl-L-lysyl-[protein] + holo-[ACP] + H(+) [RHEA:17665]
Step 2 of 2: lipoyl synthase (EC 2.8.1.8). Genes: lipA (Taqua_01807, A0A554WIK6)
  [[Fe-S] cluster scaffold protein carrying a second [4Fe-4S](2+) cluster] + N(6)-octanoyl-L-lysyl-[protein] + 2 oxidized [2Fe-2S]-[ferredoxin] + 2 S-adenosyl-L-methionine + 4 H(+) = [[Fe-S] cluster scaffold protein] + N(6)-[(R)-dihydrolipoyl]-L-lysyl-[protein] + 4 Fe(3+) + 2 hydrogen sulfide + 2 5'-deoxyadenosine + 2 L-methionine + 2 reduced [2Fe-2S]-[ferredoxin] [RHEA:16585]

Pathway: protein lipoylation via endogenous pathway (protein modification) in Tepidimonas aquatica.
